Organism: Brassica napus
Source: MapMan bin assignment (PLAZA 5.0)

Subgroup 1 (7):
A10p32090, A07p23270, C06p24270, C09p72810, A03p01490, C03p01820, C02p01650

Subgroup 2 (4):
A07p05390, A10p24270, C07p08650, C09p62950

Subgroup 3 (13):
A10p07030 C04p25080 A10p07050 C08p06950 A06p48160 A09p20090 C09p25490 C08p06940 C09p11320 A08p06160 A05p35050 C05p53000 A09p09570

Subgroup 4 (3):
A09p32980, A08p08610, C06p12670

MapMan bin: Lipid metabolism > lipid degradation > triacylglycerol lipase activities > diacyl-/triacylglycerol lipase activities
Identifier: 5.7.1.2
Parent bin: Lipid metabolism > lipid degradation > triacylglycerol lipase activities
Child terms with annotated genes: Lipid metabolism > lipid degradation > triacylglycerol lipase activities > diacyl-/triacylglycerol lipase activities > lipase (Patatin/SDP) (7); Lipid metabolism > lipid degradation > triacylglycerol lipase activities > diacyl-/triacylglycerol lipase activities > lipase (LIP) (4); Lipid metabolism > lipid degradation > triacylglycerol lipase activities > diacyl-/triacylglycerol lipase activities > lipase (OBL) (13); Lipid metabolism > lipid degradation > triacylglycerol lipase activities > diacyl-/triacylglycerol lipase activities > lipase (ATGL) (3)
